AGORA2 Paeniclostridium sordellii AF05 25: genome-scale metabolic model of Paeniclostridium sordellii AF05 25 (version 2.01)
AGORA2 reconstructs the metabolism of human-associated microbes: drafts from KBase/ModelSEED refined with the DEMETER pipeline (Heinken et al. 2023, PMID 36658342).

The model has 1066 reactions, 987 metabolites and 684 genes. Metabolites by compartment: cytoplasm 849, extracellular 138.
Reactions are grouped by the subsystem they have in other AGORA2 strains.

Subsystems (reactions, genes):
- Glycerophospholipid metabolism: 148, 20
- Exchange/demand reaction: 148, 110
- Transport, extracellular: 146, 132
- Fatty acid synthesis: 82, 8
- Nucleotide interconversion: 44, 33
- Cell wall biosynthesis: 37, 22
- Glycolysis/gluconeogenesis: 29, 27
- Vitamin B12 metabolism: 23, 12
- Folate metabolism: 22, 17
- Pyrimidine synthesis: 22, 16
- Pyruvate metabolism: 19, 22
- Peptide metabolism: 18, 7
- Valine, leucine, and isoleucine metabolism: 17, 3
- Arginine and proline metabolism: 15, 25
- Aminosugar metabolism: 15, 19
- Terpenoid backbone biosynthesis: 14, 10
- Phenylalanine metabolism: 13, 10
- Pentose phosphate pathway: 13, 15
- Citric acid cycle: 12, 11
- Methionine and cysteine metabolism: 12, 14
- Purine synthesis: 11, 9
- Ubiquinone and other terpenoid-quinone biosynthesis: 11, 1
- Glycine, serine, alanine, and threonine metabolism: 11, 11
- Pyrimidine catabolism: 11, 10
- Purine catabolism: 9, 12
- CoA synthesis: 9, 7
- Vitamin B2 metabolism: 9, 9
- Propanoate metabolism: 9, 6
- NAD metabolism: 9, 11
- Glutamate metabolism: 8, 14
- Butanoate metabolism: 7, 5
- Glyoxylate and dicarboxylate metabolism: 7, 5
- Thiamine metabolism: 7, 10
- Alanine and aspartate metabolism: 6, 13
- Respiration: 6, 9
- Galactose metabolism: 6, 10
- Histidine metabolism: 6, 6
- Biotin metabolism: 5, 7
- Heme synthesis: 5, 5
- Lysine metabolism: 5, 6
- Vitamin B6 metabolism: 5, 3
- Fructose and mannose metabolism: 5, 5
- Nucleotide salvage pathway: 4, 5
- Urea cycle: 4, 3
- Cholesterol metabolism: 4, 5
- Starch and sucrose metabolism: 4, 6
- Beta-alanine metabolism: 3, 1
- Plant polysaccharide degradation: 3, 1
- Tyrosine metabolism: 2, 11
- Pentose and glucuronate interconversions: 2, 2
- Tryptophan metabolism: 2, 1
- Fatty acid oxidation: 2, 3
- Glutathione metabolism: 2, 7
- Others: 2, 2
- Sulfur metabolism: 2, 4
- tRNA Charging: 2, 2
- ROS detoxification: 2, 5
- Benzoate degradation: 1, 0
- Tetrahydrobiopterin metabolism: 1, 1
- Miscellaneous: 1, 1
- Naphthalene degradation: 1, 1
- Unassigned: 1, 3
- Oxidative phosphorylation: 1, 1
- Lipoate metabolism: 1, 1
- Biosynthesis of siderophore group nonribosomal peptides: 1, 1
- Selenoamino acid metabolism: 1, 1
- Reactions with no subsystem: 1, 0